AMP biosynthesis via salvage pathway in Mycobacterium heckeshornense

Class: Purine metabolism. Proteins placed by automatic annotation (unreviewed entries).

Sub-pathway: AMP from ADP
Step 1 of 1: adenylate kinase (EC 2.7.4.3). Genes: adk (MHEC_39830, A0A2G8BJ58)
  AMP + ATP = 2 ADP [RHEA:12973]

Sub-pathway: AMP from adenine
Step 1 of 1: adenine phosphoribosyltransferase (EC 2.4.2.7). Genes: apt (MHEC_30540, A0A2G8B777)
  AMP + diphosphate = 5-phospho-alpha-D-ribose 1-diphosphate + adenine [RHEA:16609]
